Citrate cycle (TCA cycle) - Bacterioplanoides sp. SCSIO 12839
KEGG pathway bacz00020
Organism: Bacterioplanoides sp. SCSIO 12839 (Prokaryotes > Bacteria > other Gammaproteobacteria > Bacterioplanoides)
Projected from a reference pathway through KEGG orthologs, so not all of it need apply to this organism.
Only part of this genome's gene assignments is listed here.
Class: Metabolism > Carbohydrate metabolism

## Citrate cycle (TCA cycle, Krebs cycle) (module M00009, complete in this genome)
(1) Acetyl-CoA + Oxaloacetate <=> Citrate. Citrate + CoA <=> Acetyl-CoA + H2O + Oxaloacetate (R00351, EC 2.3.3.1). Catalysed by citrate synthase: gltA (KFF03_10570).
(2) Citrate <=> Isocitrate. Citrate <=> cis-Aconitate + H2O (R01325, EC 4.2.1.3). Catalysed by aconitate hydratase 2 / 2-methylisocitrate dehydratase: KFF03_08185. Then: Isocitrate <=> cis-Aconitate + H2O (R01900, EC 4.2.1.3). Catalysed by aconitate hydratase 2 / 2-methylisocitrate dehydratase: KFF03_08185. Alternatively: Citrate <=> Isocitrate (R01324, EC 4.2.1.3). Catalysed by aconitate hydratase 2 / 2-methylisocitrate dehydratase: KFF03_08185.
(3) Isocitrate => 2-Oxoglutarate. Isocitrate + NADP+ <=> Oxalosuccinate + NADPH + H+ (R01899, EC 1.1.1.42). Catalysed by isocitrate dehydrogenase: KFF03_09210. Then: Oxalosuccinate <=> 2-Oxoglutarate + CO2 (R00268, EC 1.1.1.42). Catalysed by isocitrate dehydrogenase: KFF03_09210. Alternatively: Isocitrate + NADP+ <=> 2-Oxoglutarate + CO2 + NADPH + H+ (R00267, EC 1.1.1.42). Catalysed by isocitrate dehydrogenase: KFF03_09210.
(4) 2-Oxoglutarate + Enzyme N6-(lipoyl)lysine => [Dihydrolipoyllysine-residue succinyltransferase] S-succinyldihydrolipoyllysine. 2-Oxoglutarate + Thiamin diphosphate <=> 3-Carboxy-1-hydroxypropyl-ThPP + CO2 (R00621, EC 1.2.4.2). Catalysed by 2-oxoglutarate dehydrogenase E1 component: KFF03_10545. Then: 3-Carboxy-1-hydroxypropyl-ThPP + Enzyme N6-(lipoyl)lysine <=> [Dihydrolipoyllysine-residue succinyltransferase] S-succinyldihydrolipoyllysine + Thiamin diphosphate (R03316, EC 1.2.4.2). Catalysed by 2-oxoglutarate dehydrogenase E1 component: KFF03_10545. Alternatively: 2-Oxoglutarate + Enzyme N6-(lipoyl)lysine <=> [Dihydrolipoyllysine-residue succinyltransferase] S-succinyldihydrolipoyllysine + CO2 (R01700, EC 1.2.4.2). Catalysed by 2-oxoglutarate dehydrogenase E1 component: KFF03_10545.
(5) [Dihydrolipoyllysine-residue succinyltransferase] S-succinyldihydrolipoyllysine <=> Succinyl-CoA + Enzyme N6-(dihydrolipoyl)lysine. Succinyl-CoA + Enzyme N6-(dihydrolipoyl)lysine <=> CoA + [Dihydrolipoyllysine-residue succinyltransferase] S-succinyldihydrolipoyllysine (R02570, EC 2.3.1.61). Catalysed by 2-oxoglutarate dehydrogenase E2 component (dihydrolipoamide succinyltransferase): odhB (KFF03_10540).
(6) Enzyme N6-(dihydrolipoyl)lysine <=> Enzyme N6-(lipoyl)lysine. Enzyme N6-(dihydrolipoyl)lysine + NAD+ <=> Enzyme N6-(lipoyl)lysine + NADH + H+ (R07618, EC 1.8.1.4). Catalysed by dihydrolipoyl dehydrogenase: lpdA (KFF03_10535).
(7) Succinyl-CoA <=> Succinate. ATP + Succinate + CoA <=> ADP + Orthophosphate + Succinyl-CoA (R00405, EC 6.2.1.5). Catalysed by succinyl-CoA synthetase alpha subunit: sucD (KFF03_10525); succinyl-CoA synthetase beta subunit: sucC (KFF03_10530).
(8) Succinate <=> Fumarate. Quinone + Succinate <=> Hydroquinone + Fumarate (R02164, EC 1.3.5.1). Catalysed by succinate dehydrogenase flavoprotein subunit: KFF03_10555; succinate dehydrogenase iron-sulfur subunit: KFF03_10550; succinate dehydrogenase cytochrome b subunit: sdhC (KFF03_10565); succinate dehydrogenase membrane anchor subunit: sdhD (KFF03_10560).
(9) Fumarate <=> (S)-Malate. (S)-Malate <=> Fumarate + H2O (R01082, EC 4.2.1.2). Catalysed by fumarate hydratase, class I: KFF03_04335; fumarate hydratase, class II: KFF03_16465.
(10) (S)-Malate => Oxaloacetate. (S)-Malate + Quinone <=> Oxaloacetate + Hydroquinone (R00361, EC 1.1.5.4). Catalysed by malate dehydrogenase (quinone): mqo (KFF03_12710), mqo (KFF03_13200).

## Pyruvate oxidation, pyruvate => acetyl-CoA (module M00307, complete in this genome)
(1) Pyruvate + Thiamin diphosphate => 2-(alpha-Hydroxyethyl)thiamine diphosphate. Pyruvate + Thiamin diphosphate <=> 2-(alpha-Hydroxyethyl)thiamine diphosphate + CO2 (R00014, EC 1.2.4.1). Catalysed by pyruvate dehydrogenase E1 component: aceE (KFF03_03780), aceE (KFF03_12390).
(2) 2-(alpha-Hydroxyethyl)thiamine diphosphate + Enzyme N6-(lipoyl)lysine <=> [Dihydrolipoyllysine-residue acetyltransferase] S-acetyldihydrolipoyllysine + Thiamin diphosphate (R03270, EC 1.2.4.1). Catalysed by pyruvate dehydrogenase E1 component: aceE.
(3) [Dihydrolipoyllysine-residue acetyltransferase] S-acetyldihydrolipoyllysine <=> Acetyl-CoA + Enzyme N6-(dihydrolipoyl)lysine. Acetyl-CoA + Enzyme N6-(dihydrolipoyl)lysine <=> CoA + [Dihydrolipoyllysine-residue acetyltransferase] S-acetyldihydrolipoyllysine (R02569, EC 2.3.1.12). Catalysed by pyruvate dehydrogenase E2 component (dihydrolipoyllysine-residue acetyltransferase): KFF03_03785, aceF (KFF03_12385).
  Alternative to steps 1-3: Pyruvate => Acetyl-CoA. Pyruvate + CoA + NAD+ <=> Acetyl-CoA + CO2 + NADH + H+ (R00209, EC 1.2.1.104). Catalysed by pyruvate dehydrogenase E1 component: aceE; dihydrolipoyl dehydrogenase: lpdA; pyruvate dehydrogenase E2 component (dihydrolipoyllysine-residue acetyltransferase): KFF03_03785, aceF.
(4) Enzyme N6-(dihydrolipoyl)lysine <=> Enzyme N6-(lipoyl)lysine. Reaction R07618 (lpdA), as in step 6 of module M00009.

## Further reactions
  Oxaloacetate => Phosphoenolpyruvate. ATP + Oxaloacetate <=> ADP + Phosphoenolpyruvate + CO2 (R00341, EC 4.1.1.49). Catalysed by phosphoenolpyruvate carboxykinase (ATP): KFF03_17255.

## Modules complete in this genome
  Citrate cycle, first carbon oxidation, oxaloacetate => 2-oxoglutarate (M00010)
  Citrate cycle, second carbon oxidation, 2-oxoglutarate => oxaloacetate (M00011)
  Gluconeogenesis, oxaloacetate => fructose-6P (M00003)
  Citrate cycle (TCA cycle, Krebs cycle) (M00009)
  Pyruvate oxidation, pyruvate => acetyl-CoA (M00307)
